A KEGG organism pathway
Organism: Chryseobacterium taihuense (Prokaryotes > Bacteria > Bacteroidota > Chryseobacterium)
Derived from the reference map by orthology, which does not show that the pathway is active here.
Only part of this genome's gene assignments is listed here.

Genes:
- dnaK (NCTC12078_00318): molecular chaperone DnaK [K04043]
- groL (NCTC12078_02711): chaperonin GroEL [K04077; EC 5.6.1.7]
- htpG (NCTC12078_03266): molecular chaperone HtpG [K04079]

Name of this pathway: Integrated stress response (ISR) signaling pathway - Chryseobacterium taihuense
KEGG pathway ctai04156
Class: Cellular Processes > Cell growth and death
